Oryza sativa japonica: enzymatic reactions outside pathways, no EC number

Source: OryzaCyc

Reactions:
- a 3-oxotetradecanoyl-[RedL polyketide synthase] + glycine => 5-undecyl-1,2-dihydropyrrol-3-one + CO2 + RedL-PKS + H2O (RXN1A0-6097)
   enzyme: enzyme, encoded by Os05g0579200
- a 2-thiouridine34 in tRNA + a 5,10-methylenetetrahydrofolate + ammonium + GTP + H2O + Acceptor => a 5-(aminomethyl)-2-thiouridine34 in tRNA + a 7,8-dihydrofolate + GDP + phosphate + Donor-H2 + H+ (RXN0-7083)
   enzyme: enzyme, encoded by Os08g0407000
- ent-isokaurene + dioxygen + Red-NADPH-Hemoprotein-Reductases => ent-isokauren-2β-ol + H2O + Ox-NADPH-Hemoprotein-Reductases (RXN-12879)
   enzyme: ent-isokaurene-C2-hydroxylase, encoded by CYP71Z6 (Os02g0570500); evidence: PMID 21985968, 17634747. Note: The cDNA for a diterpene olefin 2α-hydroxylase from Oryza sativa has been codon optimized, N-terminally modified and expressed in E. coli. The cytochrome P450 dependent monooxygenase (CYP71Z6) very specifically hydroxylates ent-isokaurene at C-2α forming the respective ent-2α-hydroxyisokaurene which is an presumed intermediate in oryzalide A biosynthesis. CYP71Z6 is considered an original gene recruited into the chromosome 2 biosynthetic gene cluster [PMID 21985968]. The proposed involvement of the gene in oryzalide A biosynthesis is supported by its co-regulation with the kaurene-synthase-like KSL6 which produces the precursor substrate for CYP71Z6 [PMID 17634747].
- m7GTP + H2O => N7-methylguanosine 5'-phosphate + pyrophosphate + H+ (RXN0-7079)
   enzyme: enzyme, encoded by Os03g0724700, Os11g0549655, Os11g0549695, Os03g0229600
- UDP-α-D-galactose + an XLXG xylogulcan => an XLLG xylogulcan + UDP + H+ (RXN-12417)
   enzyme: enzyme, encoded by Os12g0572700, Os03g0144300, Os04g0574100, Os10g0459600, Os10g0458900, Os10g0459300, Os12g0224400, Os10g0553600, Os07g0562051, Os03g0144800, Os06g0342000, Os10g0459700, Os03g0144500
- 2-hydroxy-cyclohexane-1-carbonyl-CoA + NAD+ => H+ + 2-ketocyclohexane-1-carbonyl-CoA + NADH (R267-RXN)
   enzyme: enzyme, encoded by Os08g0476300
- Protein-Aggregates + ATP + H2O => Unfolded-Proteins + ADP + phosphate + H+ (RXN185E-10)
   enzyme: enzyme, encoded by Os05g0519700
- an N-terminal L-cysteinyl-[YedK-protein] + A-SSDNA-WITH-RING-OPENED-AP-SITE => a single stranded DNA-YedK thiazolidine linkage + H2O (RXN-21016)
   enzyme: enzyme, encoded by Os06g0470800
- a 5'-FAD-capped-[RNA] + H2O => a 5'-phospho-ribonucleoside-[RNA] + FAD + H+ (RXN-24047)
   enzyme: enzyme, encoded by Os03g0192000
- a long-chain fatty acyl-CoA + n malonyl-CoA => a very-long-chain fatty acyl-CoA + n CO2 + n coenzyme A (RXN-1026)
   enzyme: enzyme, encoded by Os03g0162800
- β-amyrin + Red-NADPH-Hemoprotein-Reductases + dioxygen => 30-hydroxy-β-amyrin + Ox-NADPH-Hemoprotein-Reductases + H2O (EC 1.14.13; RXN-13489)
   enzyme: enzyme, encoded by Os01g0728350, Os01g0627500, Os01g0728300, Os05g0372300
- UDP-α-D-glucose + NADPH + H+ => UDP-β-L-rhamnose + NADP+ + H2O (RXN-5482)
   enzyme: enzyme, encoded by Os05g0203400, Os03g0278200
- (S)-1-pyrroline-5-carboxylate + NAD+ + 2 H2O => H+ + L-glutamate + NADH (EC 1.5.1; PYRROLINECARBDEHYDROG-RXN)
   enzyme: enzyme, encoded by Os05g0536400, Os05g0455500
- myristoyl-D-asparaginyl-butan-2-aminyl-malonyl-1-aminocyclopropane-1-carboxyl-acetyl-glycine + H2O => myristoyl-D-asparaginyl-butan-2-aminyl-malonyl-1-aminocyclopropane-1-carboxyl-acetate + glycine (RXN-21122)
   enzyme: enzyme, encoded by Os04g0184500
- syn-copalyl pyrophosphate <=> 9β-pimara-7,15-diene (RXN4KF-52)
   enzyme: syn-pimara-7,15-diene synthase, encoded by Os04t0179700; evidence: PMID 17872948
- syn-copalyl pyrophosphate <=> stemar-13-ene (RXN4KF-11495)
   enzyme: stemar-13-ene synthase, encoded by LOC_Os11g28530.1 (LOC_OS11G28530.1); evidence: PMID 17872948, 8651702
- 3β-Hydroxy-9β-pimara-7,15-diene-19,6β-olide <=> momilactone A (RXN4KF-54)
   enzyme: Momilactone A synthase 1, encoded by Os04t0179200; evidence: PMID 17872948
- ADP-α-D-glucose + H2O <=> AMP + α-D-glucopyranose 1-phosphate + 2 H+ (RXN-10770)
   enzyme: enzyme, encoded by Os06g0129700
- ADP-D-ribose + H2O => AMP + α-D-ribose-1-phosphate + 2 H+ (RXN-10763)
   enzyme: enzyme, encoded by Os06g0129700
- H+ + UDP-4-dehydro-6-deoxy-α-D-glucose + NADPH => UDP-β-L-rhamnose + NADP+ (RXN-5481)
   enzyme: enzyme, encoded by Os05g0203400, Os03g0278200
- a uridine34 in tRNA + GTP + a 5,10-methylenetetrahydrofolate + glycine + H2O + Acceptor => a 5-carboxymethylaminomethyluridine34 in tRNA + GDP + phosphate + a 7,8-dihydrofolate + 2 H+ + Donor-H2 (RXN0-7068)
   enzyme: enzyme, encoded by Os01g0960300, Os08g0407000
- isochorismoyl-L-glutamate => salicylate + N-pyruvoyl-L-glutamate (RXN-22684; spontaneous)
   enzyme: enzyme, encoded by Os07g0142700, Os04g0374601, Os08g0111800, Os05g0449200, Os08g0111300, Os06g0103200, Os08g0112300, Os08g0562500, Os01g0854000, Os08g0111500, Os04g0374400, Os11g0244100
- geranylgeranyl pyrophosphate <=> syn-copalyl pyrophosphate (RXN4KF-51)
   enzyme: syn-copalyl pyrophosphate synthase, encoded by Os04t0178300; evidence: PMID 17872948
- a [glycerolipid]-(E)-11-methyl-12-octadec-12-enoate + dioxygen + Acceptor => a [glycerolipid]-10,13-epoxy-11-methyl-octadecadienoate + H2O + Donor-H2 (RXN-16881)
   enzyme: enzyme, encoded by Os12g0267100
- myristoyl-D-asparaginyl-butan-2-aminyl-malonyl-1-aminocyclopropane-1-carboxyl-acetate + C14-N-but-mal-Cyc-Ac-G-C-G-C-G-ClbO-PKS + H+ => precolibactin 1491 + CO2 + ClbO-PKS (RXN-21131)
   enzyme: enzyme, encoded by Os04g0184500
- gluconapin + dioxygen + Donor-H2 => ξ-progoitrin + H2O + Acceptor (RXNQT-4343)
   enzyme: enzyme, encoded by Os04g0181901, Os04g0182200
- Red-Thioredoxin [in] + an-oxidized-DsbD-protein [membrane] => Ox-Thioredoxin [in] + a-reduced-DsbD-protein [membrane] (EC 1.8.4.16; RXN-20161)
   enzyme: thioredoxin:protein disulfide reductase, encoded by Os12g0188700
- a 2-thiouridine34 in tRNA + GTP + a 5,10-methylenetetrahydrofolate + glycine + H2O + Acceptor => a 5-carboxymethylaminomethyl-2-thiouridine34 in tRNA + GDP + phosphate + a 7,8-dihydrofolate + H+ + Donor-H2 (RXN-18710)
   enzyme: enzyme, encoded by Os08g0407000
- Dodecanoyl-RedQ + a malonyl-[RedL polyketide synthase] + H+ => a 3-oxotetradecanoyl-[RedL polyketide synthase] + CO2 + RedQ-ACP (RXN1A0-6094)
   enzyme: enzyme, encoded by Os05g0579200
- 2 uridine34 in tRNA + dioxygen => 2 5-hydroxyuridine34 in tRNA (RXN0-7349)
   enzyme: enzyme, encoded by Os03g0861700
